Organism: Oryza meridionalis

Inferred computationally, by protein orthology, from the curated rice pathway; names of forms and residue numbers follow that pathway's proteins.

Steps, following the curated links (steps without a link are placed after those that make their inputs):

1. Tryptophan aminotransferase
Reaction: 2OG + L-Trp → L-Glu + indole-3-pyruvate
Takes place in: cytosol
Enzyme or catalyst: Tryptophan aminotransferase, L-tryptophan:2-oxoglutarate transaminase activity (EC 2.6.1.27)
Where:
  2OG = 2-oxoglutarate(2-)
  L-Trp = L-tryptophan zwitterion
  L-Glu = L-glutamate(1-)
  indole-3-pyruvate = 3-(indol-3-yl)pyruvic acid
  Tryptophan aminotransferase = any of OMERI05G04650, OMERI01G04440
Leads to: step 2

2. Indole-3-pyruvate decarboxylase
Reaction: indole-3-pyruvate → CO2 + indole acetaldehyde
Takes place in: cytosol
Enzyme or catalyst: Indole-3-pyruvic acid decarboxylase, indolepyruvate decarboxylase activity (EC 4.1.1.74)
Where:
  indole acetaldehyde = indol-3-ylacetaldehyde
  Indole-3-pyruvic acid decarboxylase = any of OMERI07G23820, OMERI01G03860, OMERI02G33690, Homologues of Indole-3-pyruvic acid decarboxylase (LOC_OS05G39320.1)
  Homologues of Indole-3-pyruvic acid decarboxylase (LOC_OS05G39320.1) = any of OMERI05G17380, OMERI10G01670
Leads to: step 9

3. indole-3-pyruvate+O2+NADPH+H+->indole-3-acetate+CO2+NADP++H2O
Reaction: indole-3-pyruvate + O2 + NADPH + H+ → IAA + CO2 + NADP+ + H2O
Takes place in: cytosol
Where:
  IAA = indole-3-acetic acid

4. L-tryptophan+NADPH+O2->indole-3-acetaldoxime+CO2+NADP++H2O
Reaction: L-Trp + NADPH + H+ + O2 → indole-3-acetaldoxime + CO2 + NADP+ + H2O
Takes place in: cytosol
Enzyme or catalyst: Tryptophan monooxygenase, tryptophan N-monooxygenase activity (EC 1.14.14.156)
Where:
  indole-3-acetaldoxime = indol-3-ylacetaldehyde oxime
  Tryptophan monooxygenase = any of OMERI04G02710, OMERI04G02670, OMERI03G21430
Leads to: step 5, step 9

5. indole-3-acetaldoxime->indole-3-acetonitrile+H2O
Reaction: indole-3-acetaldoxime → indole-3-acetonitrile + H2O
Takes place in: cytosol
Enzyme or catalyst: OMERI01G08020, indoleacetaldoxime dehydratase activity (EC 4.8.1.3)
Leads to: step 6

6. indole-3-acetonitrile+H2O->ammonia+indole-3-acetate
Reaction: indole-3-acetonitrile + H2O → NH3 + IAA
Takes place in: cytosol
Enzyme or catalyst: OMERI03G12120, nitrilase activity (EC 3.5.5.1)

7. Aromatic-L-amino-acid decarboxylase
Reaction: L-Trp → CO2 + tryptamine
Takes place in: cytosol
Enzyme or catalyst: Tryptophan decarboxylase, aromatic-L-amino-acid decarboxylase activity (EC 4.1.1.28)
Where:
  Tryptophan decarboxylase = any of OMERI08G02450, OMERI05G20020, OMERI01G29350, OMERI10G05590, OMERI10G06410, OMERI07G09910
Leads to: step 8, step 10
Leads on, in another pathway, to: Strictosidine synthase; tryptamine+NAD(P)H+H++O2->serotonin+NAD(P)++H2

8. tryptamine+H2O+O2->ammonia+indole acetaldehyde+H2O2
Reaction: tryptamine + H2O + O2 → NH3 + indole acetaldehyde + H2O2
Takes place in: cytosol
Enzyme or catalyst: Amine oxidase, primary methylamine oxidase activity (EC 1.4.3.21)
Where:
  Amine oxidase = any of OMERI06G15680, OMERI06G15690, OMERI07G16090
Leads to: step 9

9. Indole-3-acetaldehyde oxidase
Reaction: indole acetaldehyde + O2 + H2O → IAA + H2O2
Takes place in: cytosol
Enzyme or catalyst: Indole-3-acetaldehyde oxidase, indole-3-acetaldehyde oxidase activity (EC 1.2.3.7)
Where:
  Indole-3-acetaldehyde oxidase = any of OMERI07G08770, OMERI03G34110

10. tryptamine+O2+NADPH->N-hydroxyl-tryptamine+H2O+NADP+
Reaction: tryptamine + O2 + NADPH + H+ → N-hydroxyl-tryptamine + H2O + NADP+
Takes place in: cytosol
Enzyme or catalyst: YUCCA like, oxidoreductase activity, acting on paired donors, with incorporation or reduction of molecular oxygen, NAD(P)H as one donor, and incorporation of one atom of oxygen (EC 1.14.13)
Where:
  YUCCA like = any of OMERI01G24550, OMERI01G27380, OMERI05G21010

Participating genes (26): OMERI01G03860, OMERI01G04440, OMERI01G08020, OMERI01G24550, OMERI01G27380, OMERI01G29350, OMERI02G33690, OMERI03G12120, OMERI03G21430, OMERI03G34110, OMERI04G02670, OMERI04G02710, OMERI05G04650, OMERI05G17380, OMERI05G20020, OMERI05G21010, OMERI06G15680, OMERI06G15690, OMERI07G08770, OMERI07G09910, OMERI07G16090, OMERI07G23820, OMERI08G02450, OMERI10G01670, OMERI10G05590, OMERI10G06410

Name of the pathway: IAA biosynthesis I
Plant Reactome R-OME-1119486; GO: obsolete indoleacetic acid biosynthetic process via tryptophan (GO:0009848)

Part of: Hormone signaling, transport, and metabolism